Organism: Aethionema arabicum
Source: PlantRegMap
Method: promoter scan with the factor's binding motif, no further support

Genes with the motif in their promoter (383):
AA131G00002 AA3G00227 AA20G00038 AA57G00518 AA242G00005 AA89G00029 AA53G00248 AA23G00020 AA39G00487 AA267G00001 AA32G01149 AA200G00003 AA65G00074 AA26G00293 AA26G00685 AA10G00047 AA15G00099 AA40G00181 AA8G00124 AA68G00016 AA1024G00002 AA8G00227 AA246G00005 AA40G00666 AA26G00700
AA29G00041 AA168G00007 AA16G00131 AA53G00658 AA2G00196 AA32G00922 AA121G00013 AA31G00571 AA5G00197 AA90G00011 AA26G00239 AA248G00002 AA32G01236 AA30G00133 AA74G00026 AA8G00291 AA76G00010 AA128G00012 AA93G00011 AA111G00007 AA30G00272 AA87G00240 AA39G00559 AA10G00492 AA39G00316
AA33G00338 AA24G00039 AA1G00098 AA210G00010 AA4G00002 AA6G00164 AA69G00029 AA46G00089 AA90G00036 AA53G00392 AA10G00308 AA8G00347 AA114G00019 AA65G00318 AA53G01322 AA162G00002 AA32G00892 AA90G00014 AA81G00018 AA136G00012 AA39G00009 AA61G00452 AA248G00001 AA39G00247 AA98G00015
AA22G00062 AA26G00604 AA19G00340 AA16G00046 AA1G00103 AA8G00046 AA27G00036 AA32G01148 AA39G00194 AA2G00247 AA7G00016 AA27G00021 AA53G00581 AA31G00564 AA65G00215 AA43G00037 AA19G00289 AA7G00079 AA46G00185 AA102G00021 AA32G01055 AA394G00014 AA74G00007 AA45G00001 AA310G00003
AA32G00002 AA40G00497 AA62G00052 AA16G00022 AA53G01165 AA7G00068 AA43G00095 AA562G00001 AA57G00376 AA136G00005 AA2G00248 AA124G00014 AA46G00032 AA53G00199 AA19G00486 AA26G00535 AA53G01279 AA10G00121 AA9G00087 AA44G00175 AA96G00171 AA102G00230 AA2G00082 AA26G00772 AA31G00789
AA102G00288 AA50G00024 AA49G00018 AA60G00282 AA44G00066 AA118G00020 AA93G00290 AA44G00709 AA87G00186 AA190G00006 AA20G00025 AA61G00690 AA31G00246 AA66G00019 AA23G00103 AA12G00075 AA53G00284 AA29G00178 AA87G00384 AA32G00253 AA96G00102 AA549G00003 AA23G00021 AA27G00015 AA83G00011
AA21G00351 AA102G00212 AA109G00015 AA21G00129 AA13G00149 AA87G00029 AA362G00002 AA136G00011 AA26G00494 AA4G00043 AA40G00211 AA185G00006 AA11G00069 AA53G01084 AA44G00318 AA82G00009 AA13G00083 AA18G00233 AA60G00259 AA11G00032 AA210G00001 AA57G00516 AA62G00063 AA48G00034 AA61G00226
AA37G00153 AA44G00174 AA134G00043 AA2019G00001 AA44G00408 AA15G00172 AA39G00708 AA26G00385 AA39G00359 AA53G01048 AA44G00589 AA118G00004 AA52G00020 AA46G00149 AA156G00006 AA53G00495 AA40G00042 AA118G00068 AA40G00238 AA31G00666 AA68G00017 AA60G00015 AA31G00565 AA22G00079 AA22G00060
AA70G00006 AA40G00265 AA60G00202 AA46G00013 AA491G00001 AA44G00499 AA10G00056 AA22G00014 AA17G00006 AA19G00132 AA31G00048 AA96G00015 AA251G00007 AA44G00148 AA39G00283 AA29G00095 AA57G00152 AA52G00062 AA46G00094 AA37G00115 AA54G00142 AA634G00004 AA39G00668 AA60G00040 AA255G00002
AA66G00016 AA10G00081 AA30G00170 AA103G00011 AA93G00274 AA42G00014 AA19G00354 AA93G00248 AA31G00168 AA32G00723 AA30G00318 AA98G00008 AA214G00005 AA53G01280 AA18G00114 AA296G00005 AA5G00045 AA44G00034 AA38G00030 AA26G00144 AA26G00679 AA44G00714 AA93G00266 AA21G00253 AA53G00358
AA6G00085 AA90G00001 AA43G00011 AA53G00753 AA66G00008 AA32G00252 AA32G00613 AA134G00009 AA8G00335 AA30G00338 AA25G00084 AA38G00049 AA28G00001 AA3G00039 AA55G00053 AA90G00041 AA150G00007 AA32G01230 AA279G00008 AA44G00035 AA90G00006 AA27G00179 AA61G00633 AA40G00237 AA16G00098
AA53G00407 AA26G00753 AA44G00010 AA347G00005 AA8G00331 AA6G00302 AA2G00052 AA69G00036 AA16G00097 AA102G00051 AA87G00197 AA32G00559 AA39G00089 AA87G00028 AA26G00575 AA31G00570 AA49G00038 AA53G00813 AA118G00030 AA21G00383 AA30G00319 AA3G00230 AA3G00105 AA8G00336 AA488G00001
AA2G00249 AA2G00032 AA87G00220 AA39G00094 AA10G00016 AA80G00002 AA32G00092 AA2G00250 AA20G00052 AA61G00496 AA12G00047 AA1077G00001 AA12G00168 AA237G00004 AA49G00030 AA32G00266 AA18G00032 AA19G00081 AA193G00007 AA46G00166 AA53G00200 AA10G00387 AA57G00448 AA289G00005 AA21G00143
AA123G00097 AA21G00189 AA888G00001 AA44G00255 AA6G00303 AA26G00644 AA53G01250 AA18G00050 AA69G00031 AA19G00442 AA30G00143 AA44G00030 AA32G00009 AA61G00259 AA75G00024 AA44G00516 AA8G00056 AA634G00003 AA10G00296 AA70G00026 AA32G00017 AA87G00349 AA92G00005 AA22G00011 AA191G00005
AA32G00175 AA44G00674 AA93G00254 AA54G00195 AA43G00028 AA19G00131 AA87G00401 AA141G00010 AA87G00207 AA446G00001 AA123G00073 AA53G00220 AA13G00092 AA44G00279 AA41G00049 AA32G00248 AA32G01238 AA53G01427 AA13G00145 AA32G00474 AA447G00004 AA32G01206 AA44G00235 AA90G00035 AA16G00102
AA53G00207 AA14G00047 AA10G00386 AA134G00015 AA73G00010 AA40G00477 AA21G00548 AA26G00499

Regulon: AA96G00030 targets
